1-deoxy-D-xylulose 5-phosphate biosynthesis in Kocuria soli

Class: Metabolic intermediate biosynthesis. Proteins placed by automatic annotation (unreviewed entries).

Sub-pathway: 1-deoxy-D-xylulose 5-phosphate from D-glyceraldehyde 3-phosphate and pyruvate
Step 1 of 1: 1-deoxy-D-xylulose-5-phosphate synthase (EC 2.2.1.7). Genes: dxs (EDL96_04800, A0A3N4ACM2)
  D-glyceraldehyde 3-phosphate + pyruvate + H(+) = 1-deoxy-D-xylulose 5-phosphate + CO2 [RHEA:12605]
